Lipoprotein biosynthesis (signal peptide cleavage) in Actibacterium mucosum KCTC 23349

Class: Protein modification. Proteins placed by automatic annotation (unreviewed entries).

Other members. Genes: lspA (ACMU_03160, A0A037ZPC7)
